External stimuli response > carbon dioxide > sensing and signalling > signal transducer kinase (OST1)
Calamus simplicifolius, MapMan bin assignment (PLAZA 5.0)

Identifier: 26.2.1.3
Parent bin: External stimuli response > carbon dioxide > sensing and signalling

Genes assigned to this bin (2):
- CALSI_Maker00031752
- CALSI_Maker00037890
